Complex: Predicted complex GAS2L2-GNE-MAPRE1-MAPRE3
Organism: Homo sapiens
Complex Portal accession: CPX-16315

Components:
MAPRE1 (Microtubule-associated protein RP/EB family member 1, UniProt Q15691)
GAS2L2 (GAS2-like protein 2, UniProt Q8NHY3)
MAPRE3 (Microtubule-associated protein RP/EB family member 3, UniProt Q9UPY8)
GNE (Bifunctional UDP-N-acetylglucosamine 2-epimerase/N-acetylmannosamine kinase, UniProt Q9Y223)

hu.MAP: huMAP3_10382.1
Evidence: machine learning method evidence used in automatic assertion (ECO:0008004)